Organism: Beta vulgaris
Source: MapMan bin assignment (PLAZA 5.0)

Genes assigned to this bin (1):
- EL10Ac5g10446

MapMan bin: Coenzyme metabolism > iron-sulfur cluster assembly machinery > mitochondrial ISC system > transfer phase > assembly factor (INDL)
Identifier: 7.11.2.2.3
Parent bin: Coenzyme metabolism > iron-sulfur cluster assembly machinery > mitochondrial ISC system > transfer phase
